# Cell wall organisation > cell wall proteins > hydroxyproline-rich glycoprotein activities > arabinogalactan-protein activities > arabinogalactan protein glycosylation

Organism: Amborella trichopoda
Source: MapMan bin assignment (PLAZA 5.0)

Cell wall organisation > cell wall proteins > hydroxyproline-rich glycoprotein activities > arabinogalactan-protein activities > arabinogalactan protein glycosylation > hydroxyproline O-galactosyltransferase (GALT) (3):
ATR0665G177, ATR0693G446, ATR1098G099

Cell wall organisation > cell wall proteins > hydroxyproline-rich glycoprotein activities > arabinogalactan-protein activities > arabinogalactan protein glycosylation > hydroxyproline-O-galactosyltransferase (HPGT) (2):
ATR0767G141, ATR1131G014

Identifier: 21.4.1.1.5
Parent bin: Cell wall organisation > cell wall proteins > hydroxyproline-rich glycoprotein activities > arabinogalactan-protein activities
Child terms with annotated genes: Cell wall organisation > cell wall proteins > hydroxyproline-rich glycoprotein activities > arabinogalactan-protein activities > arabinogalactan protein glycosylation > hydroxyproline O-galactosyltransferase (GALT) (3); Cell wall organisation > cell wall proteins > hydroxyproline-rich glycoprotein activities > arabinogalactan-protein activities > arabinogalactan protein glycosylation > hydroxyproline-O-galactosyltransferase (HPGT) (2)
